Peptidoglycan biosynthesis in Clostridium uliginosum

Class: Cell wall biogenesis. Proteins placed by automatic annotation (unreviewed entries).

Member: D-alanine--D-alanine ligase (EC 6.3.2.4). Genes: ddl (SAMN05421842_11461, A0A1I1N9N6)
  2 D-alanine + ATP = D-alanyl-D-alanine + ADP + phosphate + H(+) [RHEA:11224]
Member: UDP-N-acetylmuramate dehydrogenase (EC 1.3.1.98). Genes: murB (SAMN05421842_12530, A0A1I1QJ70)
  UDP-N-acetyl-alpha-D-muramate + NADP(+) = UDP-N-acetyl-3-O-(1-carboxyvinyl)-alpha-D-glucosamine + NADPH + H(+) [RHEA:12248]
Member: glutamate racemase (EC 5.1.1.3). Genes: murI (SAMN05421842_107107, A0A1I1L6Q3)
  L-glutamate = D-glutamate [RHEA:12813]
Member: UDP-N-acetylmuramoyl-L-alanine--D-glutamate ligase (EC 6.3.2.9). Genes: murD (SAMN05421842_1072, A0A1I1L1E3)
  UDP-N-acetyl-alpha-D-muramoyl-L-alanine + D-glutamate + ATP = UDP-N-acetyl-alpha-D-muramoyl-L-alanyl-D-glutamate + ADP + phosphate + H(+) [RHEA:16429]
Member: UDP-N-acetylglucosamine 1-carboxyvinyltransferase (EC 2.5.1.7). Genes: murA (SAMN05421842_102193, A0A1I1IAI2), murA (SAMN05421842_12458, A0A1I1QLF2)
  phosphoenolpyruvate + UDP-N-acetyl-alpha-D-glucosamine = UDP-N-acetyl-3-O-(1-carboxyvinyl)-alpha-D-glucosamine + phosphate [RHEA:18681]
Member: UDP-N-acetylmuramate--L-alanine ligase (EC 6.3.2.8). Genes: murC (SAMN05421842_10744, A0A1I1L2K4)
  UDP-N-acetyl-alpha-D-muramate + L-alanine + ATP = UDP-N-acetyl-alpha-D-muramoyl-L-alanine + ADP + phosphate + H(+) [RHEA:23372]
Member: UDP-N-acetylmuramoyl-L-alanyl-D-glutamate--2,6-diaminopimelate ligase (EC 6.3.2.13). Genes: murE (SAMN05421842_1159, A0A1I1NDX4), murE (SAMN05421842_12350, A0A1I1Q689)
  UDP-N-acetyl-alpha-D-muramoyl-L-alanyl-D-glutamate + meso-2,6-diaminopimelate + ATP = UDP-N-acetyl-alpha-D-muramoyl-L-alanyl-gamma-D-glutamyl-meso-2,6-diaminopimelate + ADP + phosphate + H(+) [RHEA:23676]
Member: peptidoglycan glycosyltransferase (EC 2.4.99.28). Genes: rodA (SAMN05421842_10421, A0A1I1JM21), SAMN05421842_12017 (A0A1I1PM89)
  [GlcNAc-(1->4)-Mur2Ac(oyl-L-Ala-gamma-D-Glu-L-Lys-D-Ala-D-Ala)](n)-di-trans,octa-cis-undecaprenyl diphosphate + beta-D-GlcNAc-(1->4)-Mur2Ac(oyl-L-Ala-gamma-D-Glu-L-Lys-D-Ala-D-Ala)-di-trans,octa-cis-undecaprenyl diphosphate = [GlcNAc-(1->4)-Mur2Ac(oyl-L-Ala-gamma-D-Glu-L-Lys-D-Ala-D-Ala)](n+1)-di-trans,octa-cis-undecaprenyl diphosphate + di-trans,octa-cis-undecaprenyl diphosphate + H(+) [RHEA:23708]
Member: UDP-N-acetylmuramoyl-tripeptide--D-alanyl-D-alanine ligase (EC 6.3.2.10). Genes: murF (SAMN05421842_11510, A0A1I1NDZ3)
  D-alanyl-D-alanine + UDP-N-acetyl-alpha-D-muramoyl-L-alanyl-gamma-D-glutamyl-meso-2,6-diaminopimelate + ATP = UDP-N-acetyl-alpha-D-muramoyl-L-alanyl-gamma-D-glutamyl-meso-2,6-diaminopimeloyl-D-alanyl-D-alanine + ADP + phosphate + H(+) [RHEA:28374]
Member: phospho-N-acetylmuramoyl-pentapeptide-transferase (EC 2.7.8.13). Genes: mraY (SAMN05421842_11511, A0A1I1NEV6)
  UDP-N-acetyl-alpha-D-muramoyl-L-alanyl-gamma-D-glutamyl-meso-2,6-diaminopimeloyl-D-alanyl-D-alanine + di-trans,octa-cis-undecaprenyl phosphate = di-trans,octa-cis-undecaprenyl diphospho-N-acetyl-alpha-D-muramoyl-L-alanyl-D-glutamyl-meso-2,6-diaminopimeloyl-D-alanyl-D-alanine + UMP [RHEA:28386]
Member: undecaprenyldiphospho-muramoylpentapeptide beta-N-acetylglucosaminyltransferase (EC 2.4.1.227). Genes: murG (SAMN05421842_1061, A0A1I1KHE3)
  di-trans,octa-cis-undecaprenyl diphospho-N-acetyl-alpha-D-muramoyl-L-alanyl-D-glutamyl-meso-2,6-diaminopimeloyl-D-alanyl-D-alanine + UDP-N-acetyl-alpha-D-glucosamine = di-trans,octa-cis-undecaprenyl diphospho-[N-acetyl-alpha-D-glucosaminyl-(1->4)]-N-acetyl-alpha-D-muramoyl-L-alanyl-D-glutamyl-meso-2,6-diaminopimeloyl-D-alanyl-D-alanine + UDP + H(+) [RHEA:31227]
Member: lipid II isoglutaminyl synthase (glutamine-hydrolyzing) (EC 6.3.5.13); glutaminase (EC 3.5.1.2). Genes: gatD (SAMN05421842_105132, A0A1I1KA45)
  beta-D-GlcNAc-(1->4)-Mur2Ac(oyl-L-Ala-gamma-D-Glu-L-Lys-D-Ala-D-Ala)-di-trans,octa-cis-undecaprenyl diphosphate + L-glutamine + ATP + H2O = beta-D-GlcNAc-(1->4)-Mur2Ac(oyl-L-Ala-D-isoglutaminyl-L-Lys-D-Ala-D-Ala)-di-trans,octa-cis-undecaprenyl diphosphate + L-glutamate + ADP + phosphate + H(+) [RHEA:57928]
  L-glutamine + H2O = L-glutamate + NH4(+) [RHEA:15889]
Member: lipid II isoglutaminyl synthase (glutamine-hydrolyzing) (EC 6.3.5.13). Genes: murT (SAMN05421842_105131, A0A1I1KB90)
  beta-D-GlcNAc-(1->4)-Mur2Ac(oyl-L-Ala-gamma-D-Glu-L-Lys-D-Ala-D-Ala)-di-trans,octa-cis-undecaprenyl diphosphate + L-glutamine + ATP + H2O = beta-D-GlcNAc-(1->4)-Mur2Ac(oyl-L-Ala-D-isoglutaminyl-L-Lys-D-Ala-D-Ala)-di-trans,octa-cis-undecaprenyl diphosphate + L-glutamate + ADP + phosphate + H(+) [RHEA:57928]
  beta-D-GlcNAc-(1->4)-Mur2Ac(oyl-L-Ala-gamma-D-Glu-L-Lys-D-Ala-D-Ala)-di-trans,octa-cis-undecaprenyl diphosphate + ATP = beta-D-GlcNAc-(1->4)-Mur2Ac(oyl-L-Ala-gamma-D-O-P-Glu-L-Lys-D-Ala-D-Ala)-di-trans,octa-cis-undecaprenyl diphosphate + ADP [RHEA:59488]
  beta-D-GlcNAc-(1->4)-Mur2Ac(oyl-L-Ala-gamma-D-O-P-Glu-L-Lys-D-Ala-D-Ala)-di-trans,octa-cis-undecaprenyl diphosphate + NH4(+) = beta-D-GlcNAc-(1->4)-Mur2Ac(oyl-L-Ala-D-isoglutaminyl-L-Lys-D-Ala-D-Ala)-di-trans,octa-cis-undecaprenyl diphosphate + phosphate + H(+) [RHEA:57932]
Other members. Genes: SAMN05421842_10192 (A0A1I1GXB7), SAMN05421842_101309 (A0A1I1HMT9), SAMN05421842_102101 (A0A1I1I9M0), SAMN05421842_103103 (A0A1I1IWY8), murJ (SAMN05421842_1058, A0A1I1K9G7), SAMN05421842_107135 (A0A1I1L8T6), SAMN05421842_11170 (A0A1I1MM68), SAMN05421842_11713 (A0A1I1NW93), SAMN05421842_12332 (A0A1I1QD41), SAMN05421842_12737 (A0A1I1QTC6)
